Pathway: Integrated stress response (ISR) signaling pathway - Pituophis catenifer annectens (San Diego gophersnake)
KEGG pathway pcae04156
Organism: Pituophis catenifer annectens (San Diego gophersnake) (Eukaryotes > Animals > Reptiles > Squamata)
The steps and any description are KEGG's general ones. This genome's genes are matched to them by orthology.
Class: Cellular Processes > Cell growth and death

Genes:
- EIF2S1 (139312747): translation initiation factor 2 subunit 1 [K03237]
- EIF2S2 (139315410): translation initiation factor 2 subunit 2 [K03238]
- EIF2B1 (139321695): translation initiation factor eIF-2B subunit alpha [K03239]
- EIF2B5 (139318463): translation initiation factor eIF-2B subunit epsilon [K03240]
- EIF2B3 (139314080): translation initiation factor eIF-2B subunit gamma [K03241]
- EIF2S3 (139317140): translation initiation factor 2 subunit 3 [K03242]
- EIF2B4 (139308562): translation initiation factor eIF-2B subunit delta [K03680]
- EIF2B2 (139314912): translation initiation factor eIF-2B subunit beta [K03754]
- HSPA9 (139308995): (RefSeq) stress-70 protein, mitochondrial [K04043]
- HSPD1 (139309126): (RefSeq) 60 kDa heat shock protein, mitochondrial [K04077; EC 5.6.1.7]
- HSP90AB1 (139308702): (RefSeq) heat shock protein HSP 90-beta [K04079]
- HSP90AA1 (139315603): (RefSeq) heat shock protein HSP 90-alpha [K04079]
- ATF4 (139319059): (RefSeq) cyclic AMP-dependent transcription factor ATF-4 [K04374]
- DDIT3 (139312848): (RefSeq) DNA damage-inducible transcript 3 protein isoform X1 [K04452]
- 139323306: tumor necrosis factor receptor superfamily member 10A/B [K04722]
- PPP1CB (139308693): serine/threonine-protein phosphatase PP1 catalytic subunit [K06269; EC 3.1.3.16]
- PPP1CC (139321565): serine/threonine-protein phosphatase PP1 catalytic subunit [K06269; EC 3.1.3.16]
- PPP1CA (139327316): serine/threonine-protein phosphatase PP1 catalytic subunit [K06269; EC 3.1.3.16]
- MTOR (139326098): (RefSeq) serine/threonine-protein kinase mTOR [K07203; EC 2.7.11.1]
- RPTOR (139312689): regulatory associated protein of mTOR [K07204]
- CHAC1 (139307955): glutathione-specific gamma-glutamylcyclotransferase [K07232; EC 4.3.2.7]
- CHAC2 (139319712): glutathione-specific gamma-glutamylcyclotransferase [K07232; EC 4.3.2.7]
- MLST8 (139325087): target of rapamycin complex subunit LST8 [K08266]
- DDIT4 (139317968): DNA-damage-inducible transcript 4 [K08270]
- GABARAPL1 (139313018): GABA(A) receptor-associated protein [K08341]
- GABARAPL2 (139323522): GABA(A) receptor-associated protein [K08341]
- LONP1 (139316636): ATP-dependent Lon protease [K08675; EC 3.4.21.53]
- ATF3 (139320463): (RefSeq) cyclic AMP-dependent transcription factor ATF-3 isoform X1 [K09032]
- HSPA5 (139326735): (RefSeq) endoplasmic reticulum chaperone BiP [K09490; EC 5.6.1.10]
- TELO2 (139325398): (RefSeq) telomere length regulation protein TEL2 homolog [K11137]
- EIF2AK1 (139325222): (RefSeq) eukaryotic translation initiation factor 2-alpha kinase 1 [K16194; EC 2.7.11.1]
- EIF2AK2 (139308722): (RefSeq) interferon-induced, double-stranded RNA-activated protein kinase [K16195; EC 2.7.11.1]
- EIF2AK4 (139314502): (RefSeq) eIF-2-alpha kinase GCN2 [K16196; EC 2.7.11.1]
- PPP1R15B (139315340): protein phosphatase 1 regulatory subunit 15B [K17558]
- TRIB3 (139314583): (RefSeq) tribbles homolog 3 [K19518]
- 139314491: DEP domain-containing mTOR-interacting protein [K20402]
- DEPTOR (139314640): DEP domain-containing mTOR-interacting protein [K20402]
- TTI1 (139315502): (RefSeq) TELO2-interacting protein 1 homolog [K20403]
- CHCHD2 (139318661): (RefSeq) coiled-coil-helix-coiled-coil-helix domain-containing protein 2 isoform X1 [K22758]
- 139321707: coiled-coil-helix-coiled-coil-helix domain-containing protein 10 [K22759]
- OMA1 (139314006): metalloendopeptidase OMA1, mitochondrial [K23010; EC 3.4.24.-]
